A KEGG organism pathway
Organism: Pyrofollis japonicus (Prokaryotes > Archaea > Thermoproteota > Pyrofollis)
Genes are placed on KEGG's reference pathway by orthology. The organism may not use every step.

Reaction sequence 1:
1) L-Glutamate => LysW-L-glutamate. L-Glutamate + alpha-Aminoadipate carrier protein LysW + ATP <=> LysW-L-glutamate + ADP + Orthophosphate (R10929, EC 6.3.2.60). Catalysed by glutamate---[amino group carrier protein] ligase: lysX_1 (PYJP_02380).
2) LysW-L-glutamate => LysW-L-glutamyl 5-phosphate. LysW-L-glutamate + ATP <=> LysW-L-glutamyl 5-phosphate + ADP (R10930, EC 2.7.2.19). Catalysed by [amino group carrier protein]-L-2-aminoadipate/L-glutamate 6-kinase: PYJP_07900.
3) LysW-L-glutamyl 5-phosphate => LysW-L-glutamate 5-semialdehyde. LysW-L-glutamyl 5-phosphate + NADPH + H+ <=> LysW-L-glutamate 5-semialdehyde + NADP+ + Orthophosphate (R10931, EC 1.2.1.106). Catalysed by [amino group carrier protein]-6-phospho-L-2-aminoadipate/5-phospho-L-glutamate reductase: argC (PYJP_07910).
4) LysW-L-glutamate 5-semialdehyde => LysW-L-ornithine. LysW-L-glutamate 5-semialdehyde + L-Glutamate <=> LysW-L-ornithine + 2-Oxoglutarate (R10932, EC 2.6.1.-). Catalysed by [amino-group carrier protein]-gamma-(L-lysyl/L-ornithyl)-L-glutamate aminotransferase: PYJP_07940.
5) LysW-L-ornithine => L-Ornithine. LysW-L-ornithine + H2O <=> L-Ornithine + alpha-Aminoadipate carrier protein LysW (R10933, EC 3.5.1.132). Catalysed by [amino group carrier protein]-lysine/ornithine hydrolase: PYJP_07950.

Reaction sequence 2:
1) Carbamoyl phosphate + L-Ornithine => L-Citrulline. Carbamoyl phosphate + L-Ornithine <=> Orthophosphate + L-Citrulline (R01398, EC 2.1.3.3). Catalysed by ornithine carbamoyltransferase: argF (PYJP_09360).
2) L-Citrulline + L-Aspartate => N-(L-Arginino)succinate. ATP + L-Citrulline + L-Aspartate <=> AMP + Diphosphate + N-(L-Arginino)succinate (R01954, EC 6.3.4.5). Catalysed by argininosuccinate synthase: PYJP_17650.
3) N-(L-Arginino)succinate => L-Arginine + Fumarate. N-(L-Arginino)succinate <=> Fumarate + L-Arginine (R01086, EC 4.3.2.1). Catalysed by argininosuccinate lyase: argH (PYJP_17640).

Reaction sequence 3 (genes listed for only part of it):
1) Ammonia => L-Glutamine. ATP + L-Glutamate + Ammonia <=> ADP + Orthophosphate + L-Glutamine (R00253, EC 6.3.1.2). Catalysed by glutamine synthetase: glnA (PYJP_09180).
2) L-Glutamine => Carbamoyl phosphate. 2 ATP + L-Glutamine + HCO3- + H2O <=> 2 ADP + Orthophosphate + L-Glutamate + Carbamoyl phosphate (R00575, EC 6.3.5.5). Catalysed by carbamoyl-phosphate synthase large subunit: carB (PYJP_17620); carbamoyl-phosphate synthase small subunit: carA (PYJP_17630).
3) Carbamoyl phosphate => L-Citrulline. Reaction R01398 (argF), as in step 1 of reaction sequence 2.
4) L-Citrulline => N-(L-Arginino)succinate. Reaction R01954 (PYJP_17650), as in step 2 of reaction sequence 2.
5) N-(L-Arginino)succinate => L-Arginine. Reaction R01086 (argH), as in step 3 of reaction sequence 2.
6) L-Arginine => CO2 + Ammonia. Reaction R13308. No gene is listed for this step.

Further reactions:
L-Glutamate <=> Ammonia. L-Glutamate + NAD+ + H2O <=> 2-Oxoglutarate + Ammonia + NADH + H+ (R00243, EC 1.4.1.3). Catalysed by glutamate dehydrogenase (NAD(P)+): PYJP_04430.
Ammonia <=> Carbamoyl phosphate. ATP + Ammonia + HCO3- <=> ADP + Carbamoyl phosphate + H2O (R00150, EC 2.7.2.2). Catalysed by carbamate kinase: arcC (PYJP_00270).
L-Glutamate <=> Ammonia. L-Glutamate + NADP+ + H2O <=> 2-Oxoglutarate + Ammonia + NADPH + H+ (R00248, EC 1.4.1.3). Catalysed by glutamate dehydrogenase (NAD(P)+): PYJP_04430.
L-Glutamine => Ammonia. L-Glutamine + H2O <=> L-Glutamate + Ammonia (R00256, EC 6.3.5.5). Catalysed by carbamoyl-phosphate synthase large subunit: carB; carbamoyl-phosphate synthase small subunit: carA.
2-Oxoglutarate => L-Glutamate. L-Aspartate + 2-Oxoglutarate <=> Oxaloacetate + L-Glutamate (R00355, EC 2.6.1.1). Catalysed by aspartate aminotransferase: PYJP_16820.

Other genes on the map:
lysW_argW (PYJP_07920): alpha-aminoadipate/glutamate carrier protein LysW/ArgW [K05826]

Name of this pathway: Arginine biosynthesis - Pyrofollis japonicus
KEGG pathway pare00220
Class: Metabolism > Amino acid metabolism

Modules complete in this genome:
Ornithine biosynthesis, mediated by LysW, glutamate => ornithine (M00763)
Arginine biosynthesis, ornithine => arginine (M00844)
